# 29742.t000036 targets

Organism: Ricinus communis
Source: PlantRegMap
Method: promoter motif matches that lie in conserved elements or pass the FunTFBS conservation filter

Targets with a functional binding site (FunTFBS) (29):
28108.t000005, 28152.t000027, 28226.t000049, 28718.t000002, 28872.t000004, 29333.t000032, 29578.t000001, 29701.t000010, 29726.t000153, 29728.t000029, 29758.t000010, 29769.t000004, 29784.t000003, 29842.t000052, 29848.t000188, 29851.t000002, 29933.t000060, 30010.t000010, 30098.t000021, 30099.t000020, 30131.t000013, 30131.t000068, 30131.t000177, 30170.t000236, 30170.t000318,
30170.t000771, 30170.t000772, 30190.t000213, 30217.t000002

Targets with a motif in a conserved element (176):
27461.t000004, 27524.t000011, 27810.t000012, 27810.t000014, 27810.t000038, 27856.t000001, 27953.t000003, 28108.t000002, 28124.t000015, 28128.t000003, 28162.t000002, 28166.t000024, 28350.t000004, 28452.t000004, 28470.t000013, 28470.t000014, 28516.t000001, 28535.t000003, 28567.t000002, 28597.t000006, 28603.t000004, 28623.t000007, 28655.t000001, 28694.t000029, 28833.t000003,
28833.t000008, 28838.t000009, 29092.t000013, 29168.t000020, 29333.t000050, 29589.t000055, 29592.t000007, 29598.t000024, 29602.t000001, 29625.t000043, 29625.t000044, 29627.t000003, 29628.t000038, 29633.t000001, 29635.t000012, 29637.t000037, 29648.t000066, 29648.t000094, 29660.t000026, 29661.t000049, 29669.t000052, 29684.t000007, 29686.t000049, 29693.t000040, 29706.t000077,
29722.t000001, 29726.t000098, 29726.t000108, 29726.t000113, 29726.t000173, 29729.t000030, 29737.t000048, 29742.t000011, 29751.t000006, 29751.t000022, 29751.t000101, 29756.t000004, 29765.t000010, 29765.t000019, 29792.t000008, 29792.t000027, 29794.t000038, 29794.t000041, 29794.t000089, 29801.t000056, 29814.t000007, 29818.t000001, 29820.t000009, 29827.t000063, 29830.t000023,
29830.t000062, 29832.t000004, 29836.t000004, 29838.t000059, 29841.t000140, 29842.t000023, 29842.t000169, 29842.t000194, 29844.t000030, 29846.t000004, 29851.t000007, 29851.t000058, 29851.t000076, 29859.t000002, 29862.t000004, 29864.t000045, 29883.t000032, 29889.t000013, 29889.t000092, 29889.t000117, 29900.t000064, 29904.t000027, 29908.t000046, 29908.t000055, 29908.t000300,
29912.t000121, 29912.t000163, 29912.t000200, 29912.t000265, 29922.t000002, 29933.t000001, 29938.t000027, 29950.t000017, 29955.t000006, 29970.t000014, 29973.t000018, 29980.t000009, 29982.t000008, 29983.t000116, 29986.t000089, 30008.t000027, 30025.t000031, 30027.t000015, 30054.t000001, 30054.t000045, 30064.t000024, 30066.t000043, 30073.t000053, 30075.t000053, 30076.t000033,
30076.t000055, 30076.t000206, 30076.t000262, 30076.t000263, 30078.t000126, 30115.t000031, 30128.t000030, 30128.t000042, 30128.t000066, 30128.t000297, 30128.t000345, 30128.t000367, 30128.t000507, 30131.t000103, 30138.t000157, 30138.t000213, 30143.t000043, 30143.t000060, 30146.t000079, 30146.t000147, 30147.t000149, 30147.t000151, 30147.t000577, 30147.t000768, 30148.t000002,
30149.t000007, 30152.t000057, 30169.t000260, 30169.t000350, 30170.t000143, 30170.t000342, 30170.t000463, 30170.t000595, 30170.t000605, 30170.t000701, 30170.t000719, 30170.t000729, 30174.t000201, 30174.t000219, 30174.t000266, 30174.t000295, 30174.t000528, 30190.t000158, 30190.t000167, 30190.t000275, 30190.t000416, 30190.t000423, 30190.t000515, 30204.t000100, 30226.t000069,
44525.t000001
